Activation of BIM and translocation to mitochondria

Organism: Bos taurus
Source: Reactome R-BTA-111446; GO: positive regulation of protein localization to mitochondrion (GO:1903749)

Inferred computationally, by protein orthology, from the curated human pathway; names of forms and residue numbers follow that pathway's proteins.

References, PMID: 14634621, 14764673

Part of: Activation of BH3-only proteins

Steps in order:

(1) MAPK8 phosphorylates BCL2L11
Inputs: ATP [cytosol] + BIM sequestered to dynein (DLC1) [plasma membrane]
Outputs: Dynein (DLC1) on microtubules [plasma membrane] + p-BCL2L11 homologue A0A3Q1NJ55 [cytosol] + ADP [cytosol]
Catalysed by: MAPK8 [cytosol], protein serine/threonine kinase activity (EC 2.7.11.-)
Where:
  BIM sequestered to dynein (DLC1) = complex of DYNLL1, Ghost homologue of microtubules, A0A3Q1NJ55
  Dynein (DLC1) on microtubules = complex of DYNLL1, Ghost homologue of microtubules
  p-BCL2L11 homologue A0A3Q1NJ55: with phosphorylated residue
References, PMID: 12591950
Next: step 2

(2) Translocation of BIM to mitochondria
Inputs: p-BCL2L11 homologue A0A3Q1NJ55 [cytosol]
Outputs: p-BCL2L11 homologue A0A3Q1NJ55 [mitochondrial outer membrane]
References, PMID: 10198631
Leads on, in another pathway, to: BH3 only proteins associate with and inactivate anti-apoptotic BCL-XL (in BH3-only proteins associate with and inactivate anti-apoptotic BCL-2 members); BH3-only proteins associate with and inactivate anti-apoptotic BCL-2 (in BH3-only proteins associate with and inactivate anti-apoptotic BCL-2 members)

Genes (3): A0A3Q1NJ55, DYNLL1, MAPK8